Organism: Pedobacter heparinus DSM 2366, genome GCF_000023825.1 (Bacteroidota); 10 of 11 orthologous groups of one pathway present.

- IlvA, Threonine deaminase (COG1171; EC 4.3.1.19): PHEP_RS17070 (WP_015809232.1, 414 aa)
- IlvB, Acetolactate synthase large subunit (COG0028; EC 2.2.1.6): PHEP_RS17020 (WP_015809222.1, 579 aa)
- IlvH, Acetolactate synthase small subunit (COG0440; EC 2.2.1.6): PHEP_RS17025 (WP_015809223.1, 205 aa)
- IlvC, Ketol-acid reductoisomerase (COG0059; EC 1.1.1.86): PHEP_RS17035 (WP_015809225.1, 493 aa)
- IlvD, Dihydroxyacid dehydratase (COG0129; EC 4.2.1.9): PHEP_RS11475 (WP_015808132.1, 570 aa), PHEP_RS17015 (WP_015809221.1, 565 aa)
- LeuA, Isopropylmalate synthase (COG0119; EC 2.3.3.13): PHEP_RS07085 (WP_012781576.1, 286 aa), PHEP_RS17045 (WP_015809227.1, 387 aa), PHEP_RS17060 (WP_015809230.1, 505 aa)
- LeuC, 3-isopropylmalate dehydratase large subunit (COG0065; EC 4.2.1.33): PHEP_RS17050 (WP_015809228.1, 470 aa)
- LeuD, 3-isopropylmalate dehydratase small subunit (COG0066; EC 4.2.1.33): PHEP_RS17055 (WP_015809229.1, 198 aa)
- IlvE, Branched-chain amino acid aminotransferase (COG0115; EC 2.6.1.42): PHEP_RS01295 (WP_012780438.1, 354 aa), PHEP_RS06100 (WP_012781381.1, 278 aa), PHEP_RS10140 (WP_015807863.1, 279 aa), PHEP_RS17010 (WP_015809220.1, 296 aa)
- AspB, Alanine aminotransferase (COG0436; EC 2.6.1.2): PHEP_RS07540 (WP_015807336.1, 400 aa), PHEP_RS10275 (WP_015807890.1, 381 aa), PHEP_RS12740 (WP_015808385.1, 397 aa), PHEP_RS18925 (WP_015809592.1, 381 aa)
Not found in this genome: TyrB (COG1448)

Pathway or system: Isoleucine, leucine, valine biosynthesis.
